Oryzalexin A-F biosynthesis

Organism: Humulus lupulus
Source: Plant Reactome R-HLH-1119371; GO: diterpene phytoalexin biosynthetic process (GO:0051502)

Inferred computationally, by protein orthology, from the curated rice pathway; names of forms and residue numbers follow that pathway's proteins.

Part of: Secondary metabolism

Steps:

Reaction 1: ent-sandaracopimaradiene synthase
Inputs: ent-copalyl diphosphate
Outputs: ent-sandaracopimaradiene + PPi
Compartment: plastid stroma
Enzyme or catalyst: HUMLU_hap_001114F_001.g1.t1, carbon-oxygen lyase activity, acting on phosphates (EC 4.2.3)
Where:
  ent-copalyl diphosphate = 5beta,9alpha,10alpha-labda-8(20),13-dien-15-yl diphosphate
  ent-sandaracopimaradiene = ent-sandaracopimara-8(14),15-diene

Members (1): HUMLU_hap_001114F_001.g1.t1